Oxidative Phosphorylation in Nocardiopsis gilva YIM 90087
Subsystem of EMBL GEMs Nocardiopsis gilva YIM 90087, a genome-scale metabolic model of Nocardiopsis gilva YIM 90087. It holds 18 reactions and 31 genes.
The model file names no subsystems; reactions are grouped by the subsystem or pathway that their identifiers have in BiGG, VMH, KEGG or MetaCyc, so a group may be only a fragment of its pathway.

1. Formate dehydrogenase (quinone-8: 2 protons) (FDH2), EC 1.2.2.1
   Formate [cytosol] + 3 H+ [cytosol] + Ubiquinone-8 [cytosol] → CO2 [cytosol] + Ubiquinol-8 [cytosol] + 2 H+ [extracellular space]
   Genes: WP_017619278.1

2. Glucose dehydrogenase (ubiquinone-8 as acceptor) (periplasm) (GLCDpp)
   Ubiquinone-8 [cytosol] + D-Glucose [periplasm] + H2O [periplasm] → Ubiquinol-8 [cytosol] + D-Gluconate [periplasm] + H+ [periplasm]
   Genes: WP_083920011.1

3. L-Lactate dehydrogenase (ubiquinone) (L_LACD2), EC 1.1.2.3
   L-Lactate + Ubiquinone-8 → Pyruvate + Ubiquinol-8  (cytosol)
   Genes: WP_017616743.1 or (WP_017621215.1 and WP_017621216.1 and WP_017621217.1)

4. NADH dehydrogenase (ubiquinone-8 ) (NADH5)
   H+ + NADH + Ubiquinone-8 → NAD+ + Ubiquinol-8  (cytosol)
   Genes: WP_017619921.1

5. NADPH Quinone Reductase (Ubiquinone-8) (NADPHQR2)
   H+ + NADPH + Ubiquinone-8 → NADP+ + Ubiquinol-8  (cytosol)
   Genes: WP_017617635.1 or WP_017618495.1

6. NAD transhydrogenase (NADTRHD), EC 1.6.1.3
   NAD+ + NADPH → NADH + NADP+  (cytosol)
   Genes: WP_017619253.1 and WP_017619254.1 and WP_083919914.1

7. Nitrite Reductase (NADH) (NTRIR2x), EC 1.7.1.4
   5 H+ + 3 NADH + Nitrite → 2 H2O + 3 NAD+ + Ammonium  (cytosol)
   Genes: WP_017618283.1 and WP_017619022.1 and WP_017619023.1

8. QRr
   H+ + NADPH + Ubiquinone → NADP+ + Ubiquinol  (cytosol)
   Genes: WP_017621830.1

9. Thioredoxin reductase (NADPH) (TRDR), EC 1.8.1.9
   H+ + NADPH + Oxidized thioredoxin → NADP+ + Reduced thioredoxin  (cytosol)
   Genes: WP_017620592.1 or WP_017621481.1 or WP_051060952.1

10. CYO1a
   2 H+ [cytosol] + 2 Ferricytochrome c [cytosol] + Ubiquinol [cytosol] → 2 H+ [extracellular space] + 2 Ferrocytochrome c C42H53FeN8O6S2 [cytosol] + Ubiquinone [cytosol]
   Genes: WP_017617104.1 and WP_017617105.1 and WP_017617106.1

11. CYO1b
   0.5 O2 + 2 Ferrocytochrome c C42H53FeN8O6S2 → H2O + 2 Ferricytochrome c  (cytosol)
   Genes: WP_017617103.1 and WP_017617109.1 and WP_017617876.1 and WP_017618098.1

12. Cytochrome oxidase bd (menaquinol-8: 2 protons) (periplasm) (CYTBD2pp)
   2 H+ [cytosol] + Menaquinol 8 [cytosol] + 0.5 O2 [cytosol] → H2O [cytosol] + Menaquinone 8 [cytosol] + 2 H+ [periplasm]
   Genes: WP_017617421.1 and WP_017617422.1 and WP_026125933.1 and WP_033299429.1

13. L-Lactate dehydrogenase (menaquinone) (L_LACD3), EC 1.1.2.3
   L-Lactate + Menaquinone 8 → Menaquinol 8 + Pyruvate  (cytosol)
   Genes: WP_017616743.1 or (WP_017621215.1 and WP_017621216.1 and WP_017621217.1)

14. NADH dehydrogenase (menaquinone-8 & 0 protons) (NADH10)
   H+ + Menaquinone 8 + NADH → Menaquinol 8 + NAD+  (cytosol)
   Genes: WP_017619921.1 or WP_017621706.1

15. NADPH Quinone Reductase (Menaquinone-8) (NADPHQR3)
   H+ + Menaquinone 8 + NADPH → Menaquinol 8 + NADP+  (cytosol)
   Genes: WP_017618495.1 or WP_017621706.1

16. Dimethyl sulfoxide reductase (Demethylmenaquinol 8) (DMSOR2e)
   2-Demethylmenaquinol 8 [cytosol] + Dimethyl sulfoxide [extracellular space] → 2-Demethylmenaquinone 8 [cytosol] + Dimethyl sulfide [extracellular space] + H2O [extracellular space]

17. NADH dehydrogenase (demethylmenaquinone-8 & 0 protons) (NADH9)
   2-Demethylmenaquinone 8 + H+ + NADH → 2-Demethylmenaquinol 8 + NAD+  (cytosol)
   Genes: WP_017619921.1

18. NADPH Quinone Reductase (2-Demethylmenaquinone-8) (NADPHQR4)
   2-Demethylmenaquinone 8 + H+ + NADPH → 2-Demethylmenaquinol 8 + NADP+  (cytosol)
   Genes: WP_017618495.1

Genes: WP_017617104.1, WP_017617105.1, WP_017617106.1, WP_017617103.1, WP_017617109.1, WP_017617876.1, WP_017618098.1, WP_017617421.1, WP_017617422.1, WP_026125933.1, WP_033299429.1, WP_017619278.1, WP_083920011.1, WP_017616743.1, WP_017621215.1, WP_017621216.1, WP_017621217.1, WP_017619921.1, WP_017621706.1, WP_017617635.1, WP_017618495.1, WP_017619253.1, WP_017619254.1, WP_083919914.1, WP_017618283.1, WP_017619022.1, WP_017619023.1, WP_017621830.1, WP_017620592.1, WP_017621481.1, WP_051060952.1